A KEGG organism pathway
Organism: Saccharopolyspora sp. ASAGF58 (Prokaryotes > Bacteria > Actinomycetota > Saccharopolyspora)
The steps and any description are KEGG's general ones. This genome's genes are matched to them by orthology.

Reactions
- Acetyl-CoA => Malonyl-CoA. ATP + Acetyl-CoA + HCO3- <=> ADP + Orthophosphate + Malonyl-CoA (R00742, EC 6.4.1.2). Catalysed by acetyl-CoA/propionyl-CoA/long-chain acyl-CoA carboxylase, biotin carboxylase, biotin carboxyl carrier protein: FDZ84_00790; acetyl-CoA/propionyl-CoA carboxylase carboxyl transferase subunit: FDZ84_19780.
- Malonyl-CoA + Acyl-carrier protein => Malonyl-[acyl-carrier protein]. Malonyl-CoA + Acyl-carrier protein <=> CoA + Malonyl-[acyl-carrier protein] (R01626, EC 2.3.1.39). Catalysed by [acyl-carrier-protein] S-malonyltransferase: FDZ84_19800.
- Long-chain trans-2-enoyl-[acyl-carrier protein] => Long-chain acyl-[acyl-carrier protein]. Long-chain acyl-[acyl-carrier protein] + NAD+ <=> Long-chain trans-2-enoyl-[acyl-carrier protein] + NADH + H+ (R13261, EC 1.3.1.118). Catalysed by meromycolic acid enoyl-[acyl-carrier protein] reductase: fabI (FDZ84_31765).
- Very-long-chain trans-2-enoyl-[acyl-carrier protein] => Very-long-chain acyl-[acyl-carrier protein]. Very-long-chain acyl-[acyl-carrier protein] + NAD+ <=> Very-long-chain trans-2-enoyl-[acyl-carrier protein] + NADH + H+ (R13265, EC 1.3.1.118). Catalysed by meromycolic acid enoyl-[acyl-carrier protein] reductase: fabI.
- Ultra-long-chain mono-unsaturated trans-2-enoyl-[acyl-carrier protein] => Ultra-long-chain mono-unsaturated acyl-[acyl-carrier protein]. Ultra-long-chain mono-unsaturated acyl-[acyl-carrier protein] + NAD+ <=> Ultra-long-chain mono-unsaturated trans-2-enoyl-[acyl-carrier protein] + NADH + H+ (R13269, EC 1.3.1.118). Catalysed by meromycolic acid enoyl-[acyl-carrier protein] reductase: fabI.
- Ultra-long-chain di-unsaturated trans-2-enoyl-[acyl-carrier protein] => Ultra-long-chain di-unsaturated acyl-[acyl-carrier protein]. Ultra-long-chain di-unsaturated acyl-[acyl-carrier protein] + NAD+ <=> Ultra-long-chain di-unsaturated trans-2-enoyl-[acyl-carrier protein] + NADH + H+ (R13273, EC 1.3.1.118). Catalysed by meromycolic acid enoyl-[acyl-carrier protein] reductase: fabI.
- Very-long-chain acyl-CoA => Very-long-chain alpha-carboxyacyl-CoA. ATP + Very-long-chain acyl-CoA + HCO3- <=> ADP + Orthophosphate + Very-long-chain alpha-carboxyacyl-CoA (R13256, EC 6.4.1.-). Catalysed by acetyl-CoA/propionyl-CoA/long-chain acyl-CoA carboxylase, biotin carboxylase, biotin carboxyl carrier protein: FDZ84_00790; propionyl-CoA/long-chain acyl-CoA carboxylase carboxyl transferase subunit: FDZ84_00800; acyl-CoA carboxylase epsilon subunit: FDZ84_00795.
- Apo-[acyl-carrier protein] => Acyl-carrier protein. CoA + Apo-[acyl-carrier protein] <=> Adenosine 3',5'-bisphosphate + Acyl-carrier protein (R01625, EC 2.7.8.7). Catalysed by enterobactin synthetase component D / holo-[acyl-carrier protein] synthase: FDZ84_36915.

Other genes on the map
- FDZ84_02295: hypothetical protein [K02078]
- FDZ84_11070: acyl carrier protein [K02078]
- FDZ84_19790: acyl carrier protein [K02078]
- FDZ84_34345: acyl carrier protein [K02078]
- FDZ84_34595: acyl carrier protein [K02078]
- FDZ84_37500: acyl carrier protein [K02078]

Name of this pathway: Mycolic acid biosynthesis - Saccharopolyspora sp. ASAGF58
KEGG pathway sacg00074
Class: Metabolism > Lipid metabolism

Mycolic acids are alpha-alkyl, beta-hydroxy long-chain fatty acids, which are essential components of the cell walls of mycobacteria and related bacteria such as Nocardia and Rhodococcus. The structures of mycolic acids are composed of a meromycolic chain and an alpha-branch. Functional groups and carbon chain lengths vary depending on the genus, species and strain levels of bacteria. Corynebacteria also synthesize mycolic acids, called corynomycolic acids, which are shorter and less modified than mycobacterial mycolic acids. In mycobacteria, the biosynthetic pathway starts with de novo synthesis and elongation of fatty acids by FAS I and FAS II, respectively. FAS II products undergo further elongation, desaturation and modification to produce meromycolic acids, while carboxylation of very-long-chain acyl-CoA further elongated by FAS I yields carboxyacyl-CoA (alpha-branch). Mycolic beta-ketoester formed by condensation of the activated meromycolic chain and the carboxylated acyl chain, upon reduction, leads to the mature mycolate, TMM (trehalose monomycolate). Mycolyltransferase (Ag85) then catalyzes the transfer of a mycolate from TMM to the cell wall arabinogalactan and to other TMMs to form mAGP and TDM (trehalose dimycolate), respectively.
